Pathway: Xylene degradation - Aerococcus urinaehominis
KEGG pathway auh00622
Organism: Aerococcus urinaehominis (Prokaryotes > Bacteria > Bacilli > Aerococcus)
Projected from a reference pathway through KEGG orthologs, so not all of it need apply to this organism.
Class: Metabolism > Xenobiotics biodegradation and metabolism

## Reactions
* 4-Methylcatechol => 2-Hydroxy-5-methyl-cis,cis-muconic semialdehyde. 4-Methylcatechol + Oxygen <=> 2-Hydroxy-5-methyl-cis,cis-muconic semialdehyde (R05295, EC 1.13.11.2). Catalysed by catechol 2,3-dioxygenase: AWM75_06660.
* 2,3-Dihydroxytoluene => 2-Hydroxy-6-keto-2,4-heptadienoate. 2,3-Dihydroxytoluene + Oxygen <=> 2-Hydroxy-6-keto-2,4-heptadienoate (R04089, EC 1.13.11.2). Catalysed by catechol 2,3-dioxygenase: AWM75_06660.
